RNA processing > organelle machinery > ribonuclease activities > polynucleotide phosphorylase (PNP)
Asparagus officinalis, MapMan bin assignment (PLAZA 5.0)

Identifier: 16.11.1.1
Parent bin: RNA processing > organelle machinery > ribonuclease activities

Genes assigned to this bin (3):
- evm.TU.AsparagusV1_07.3301.V1.1
- evm.TU.AsparagusV1_08.711.V1.1
- evm.TU.AsparagusV1_09.1432.V1.1
